Target: Boll
Organism: Rattus norvegicus (translated from human by orthology)
Identifier: A0A0G2K6M1

Regulation collected from pathway and interaction resources:
- Binding partners, no direction known: Rbfox2 [HuRI, IntAct; PMID 25416956, 31515488]; Tfg [HuRI, IntAct; PMID 25416956]